Siroheme biosynthesis in Erythrobacter longus

Class: Porphyrin-containing compound metabolism. Proteins placed by automatic annotation (unreviewed entries).

Other members. Genes: EH31_07985 (A0A074MBZ0), EH31_10065 (A0A074MCD5)
